A KEGG organism pathway
Organism: Cronobacter dublinensis (Prokaryotes > Bacteria > Enterobacteria > Cronobacter)
Genes are placed on KEGG's reference pathway by orthology. The organism may not use every step.

## Reaction sequence 1
1. 5-Phospho-alpha-D-ribose 1-diphosphate + L-Glutamine => 5-Phosphoribosylamine. 5-Phosphoribosylamine + Diphosphate + L-Glutamate <=> L-Glutamine + 5-Phospho-alpha-D-ribose 1-diphosphate + H2O (R01072, EC 2.4.2.14). Catalysed by amidophosphoribosyltransferase: AFK67_14340.
2. 5-Phosphoribosylamine => 5'-Phosphoribosylglycinamide. ATP + 5-Phosphoribosylamine + Glycine <=> ADP + Orthophosphate + 5'-Phosphoribosylglycinamide (R04144, EC 6.3.4.13). Catalysed by phosphoribosylamine---glycine ligase: AFK67_01745.
3. 5'-Phosphoribosylglycinamide => 5'-Phosphoribosyl-N-formylglycinamide. 10-Formyltetrahydrofolate + 5'-Phosphoribosylglycinamide <=> Tetrahydrofolate + 5'-Phosphoribosyl-N-formylglycinamide (R04325, EC 2.1.2.2). Catalysed by phosphoribosylglycinamide formyltransferase 1: purN (AFK67_15055). Alternatively: Formate + ATP + 5'-Phosphoribosylglycinamide <=> ADP + Orthophosphate + 5'-Phosphoribosyl-N-formylglycinamide (R06974, EC 6.3.1.21). Catalysed by phosphoribosylglycinamide formyltransferase 2: AFK67_12225.
4. 5'-Phosphoribosyl-N-formylglycinamide => 2-(Formamido)-N1-(5'-phosphoribosyl)acetamidine. ATP + 5'-Phosphoribosyl-N-formylglycinamide + L-Glutamine + H2O <=> ADP + Orthophosphate + 2-(Formamido)-N1-(5'-phosphoribosyl)acetamidine + L-Glutamate (R04463, EC 6.3.5.3). Catalysed by phosphoribosylformylglycinamidine synthase: AFK67_15305.
5. 2-(Formamido)-N1-(5'-phosphoribosyl)acetamidine => Aminoimidazole ribotide. ATP + 2-(Formamido)-N1-(5'-phosphoribosyl)acetamidine <=> ADP + Orthophosphate + Aminoimidazole ribotide (R04208, EC 6.3.3.1). Catalysed by phosphoribosylformylglycinamidine cyclo-ligase: AFK67_15050.
6. Aminoimidazole ribotide => 5-Carboxyamino-1-(5-phospho-D-ribosyl)imidazole. ATP + Aminoimidazole ribotide + HCO3- <=> ADP + Orthophosphate + 5-Carboxyamino-1-(5-phospho-D-ribosyl)imidazole (R07404, EC 6.3.4.18). Catalysed by 5-(carboxyamino)imidazole ribonucleotide synthase: AFK67_05510.
7. 5-Carboxyamino-1-(5-phospho-D-ribosyl)imidazole <=> 1-(5-Phospho-D-ribosyl)-5-amino-4-imidazolecarboxylate (R07405, EC 5.4.99.18). Catalysed by 5-(carboxyamino)imidazole ribonucleotide mutase: purE (AFK67_05515).
8. 1-(5-Phospho-D-ribosyl)-5-amino-4-imidazolecarboxylate <=> 1-(5'-Phosphoribosyl)-5-amino-4-(N-succinocarboxamide)-imidazole. ATP + 1-(5-Phospho-D-ribosyl)-5-amino-4-imidazolecarboxylate + L-Aspartate <=> ADP + Orthophosphate + 1-(5'-Phosphoribosyl)-5-amino-4-(N-succinocarboxamide)-imidazole (R04591, EC 6.3.2.6). Catalysed by phosphoribosylaminoimidazole-succinocarboxamide synthase: AFK67_14995.
9. 1-(5'-Phosphoribosyl)-5-amino-4-(N-succinocarboxamide)-imidazole <=> 1-(5'-Phosphoribosyl)-5-amino-4-imidazolecarboxamide. 1-(5'-Phosphoribosyl)-5-amino-4-(N-succinocarboxamide)-imidazole <=> Fumarate + 1-(5'-Phosphoribosyl)-5-amino-4-imidazolecarboxamide (R04559, EC 4.3.2.2). Catalysed by adenylosuccinate lyase: AFK67_08140.
10. 1-(5'-Phosphoribosyl)-5-amino-4-imidazolecarboxamide => 1-(5'-Phosphoribosyl)-5-formamido-4-imidazolecarboxamide. 10-Formyltetrahydrofolate + 1-(5'-Phosphoribosyl)-5-amino-4-imidazolecarboxamide <=> Tetrahydrofolate + 1-(5'-Phosphoribosyl)-5-formamido-4-imidazolecarboxamide (R04560, EC 2.1.2.3). Catalysed by phosphoribosylaminoimidazolecarboxamide formyltransferase / IMP cyclohydrolase: purH (AFK67_01750).
11. 1-(5'-Phosphoribosyl)-5-formamido-4-imidazolecarboxamide <=> IMP. IMP + H2O <=> 1-(5'-Phosphoribosyl)-5-formamido-4-imidazolecarboxamide (R01127, EC 3.5.4.10). Catalysed by phosphoribosylaminoimidazolecarboxamide formyltransferase / IMP cyclohydrolase: purH.

## Reaction sequence 2 (genes listed for only part of it)
1. AMP => IMP. Reaction R00181. No gene is listed for this step.
2. IMP => Inosine. IMP + H2O <=> Inosine + Orthophosphate (R01126, EC 3.1.3.5, 3.1.3.-). Catalysed by 5'-nucleotidase: AFK67_06135; 5'/3'-nucleotidase: surE (AFK67_16400); 5'-nucleotidase / UDP-sugar diphosphatase: ushA (AFK67_05410); GMP/IMP 5'-nucleotidase: AFK67_19135.
3. From the substrate of step 1: AMP => Adenosine. AMP + H2O <=> Adenosine + Orthophosphate (R00183, EC 3.1.3.5). Catalysed by 5'-nucleotidase: AFK67_06135; 5'/3'-nucleotidase: surE; 5'-nucleotidase / UDP-sugar diphosphatase: ushA.
4. Adenosine => Inosine. Adenosine + H2O <=> Inosine + Ammonia (R01560, EC 3.5.4.4). Catalysed by adenosine deaminase: AFK67_09285; purine-nucleoside/S-methyl-5'-thioadenosine phosphorylase / adenosine deaminase: AFK67_15510.
5. Inosine <=> Hypoxanthine. Inosine + Orthophosphate <=> Hypoxanthine + alpha-D-Ribose 1-phosphate (R01863, EC 2.4.2.1). Catalysed by purine-nucleoside phosphorylase: deoD (AFK67_03120); purine-nucleoside/S-methyl-5'-thioadenosine phosphorylase / adenosine deaminase: AFK67_15510; purine/pyrimidine-nucleoside phosphorylase: AFK67_04850.
6. Hypoxanthine => Xanthine. Hypoxanthine + NAD+ + H2O <=> Xanthine + NADH + H+ (R01768, EC 1.17.1.4). Catalysed by xanthine dehydrogenase YagR molybdenum-binding subunit: AFK67_20025; xanthine dehydrogenase YagS FAD-binding subunit: AFK67_20030; xanthine dehydrogenase YagT iron-sulfur-binding subunit: AFK67_20035.
7. Xanthine => Urate. Xanthine + NAD+ + H2O <=> Urate + NADH + H+ (R02103, EC 1.17.1.4). Catalysed by xanthine dehydrogenase YagR molybdenum-binding subunit: AFK67_20025; xanthine dehydrogenase YagS FAD-binding subunit: AFK67_20030; xanthine dehydrogenase YagT iron-sulfur-binding subunit: AFK67_20035.

## Reaction sequence 3
1. IMP => Xanthosine 5'-phosphate. IMP + NAD+ + H2O <=> Xanthosine 5'-phosphate + NADH + H+ (R01130, EC 1.1.1.205). Catalysed by IMP dehydrogenase: AFK67_15080.
2. Xanthosine 5'-phosphate => GMP. ATP + Xanthosine 5'-phosphate + Ammonia <=> AMP + Diphosphate + GMP (R01230, EC 6.3.5.2). Catalysed by GMP synthase (glutamine-hydrolysing): guaA (AFK67_15075). Alternatively: ATP + Xanthosine 5'-phosphate + L-Glutamine + H2O <=> AMP + Diphosphate + GMP + L-Glutamate (R01231, EC 6.3.5.2). Catalysed by GMP synthase (glutamine-hydrolysing): guaA.
3. GMP <=> GDP. ATP + GMP <=> ADP + GDP (R00332, EC 2.7.4.8). Catalysed by guanylate kinase: gmk (AFK67_20300).
4. GDP <=> GTP. ATP + GDP <=> ADP + GTP (R00330, EC 2.7.4.6). Catalysed by nucleoside-diphosphate kinase: AFK67_15140.

## Reaction sequence 4
1. IMP => N6-(1,2-Dicarboxyethyl)-AMP. GTP + IMP + L-Aspartate <=> GDP + Orthophosphate + N6-(1,2-Dicarboxyethyl)-AMP (R01135, EC 6.3.4.4). Catalysed by adenylosuccinate synthase: AFK67_18030.
2. N6-(1,2-Dicarboxyethyl)-AMP => AMP. N6-(1,2-Dicarboxyethyl)-AMP <=> Fumarate + AMP (R01083, EC 4.3.2.2). Catalysed by adenylosuccinate lyase: AFK67_08140.
3. AMP <=> ADP. ATP + AMP <=> 2 ADP (R00127, EC 2.7.4.3). Catalysed by adenylate kinase: adk (AFK67_05375).
4. ADP <=> ATP. ATP + NDP <=> ADP + Nucleoside triphosphate (R00331, EC 2.7.4.6). Catalysed by nucleoside-diphosphate kinase: AFK67_15140.

## Reaction sequence 5
1. ADP => dADP. dADP + Thioredoxin disulfide + H2O <=> Thioredoxin + ADP (R02017, EC 1.17.4.1). Catalysed by ribonucleoside-diphosphate reductase alpha chain: AFK67_16180, AFK67_14040; ribonucleoside-diphosphate reductase beta chain: AFK67_16185, AFK67_14045.
2. dADP <=> dATP. ATP + dADP <=> ADP + dATP (R01137, EC 2.7.4.6). Catalysed by nucleoside-diphosphate kinase: AFK67_15140.
3. New starting compound: GDP => dGDP. dGDP + Thioredoxin disulfide + H2O <=> GDP + Thioredoxin (R02019, EC 1.17.4.1). Catalysed by ribonucleoside-diphosphate reductase alpha chain: AFK67_16180, AFK67_14040; ribonucleoside-diphosphate reductase beta chain: AFK67_16185, AFK67_14045.
4. dGDP <=> dGTP. ATP + dGDP <=> ADP + dGTP (R01857, EC 2.7.4.6). Catalysed by nucleoside-diphosphate kinase: AFK67_15140.
5. New starting compound: CDP => dCDP. dCDP + Thioredoxin disulfide + H2O <=> Thioredoxin + CDP (R02024, EC 1.17.4.1). Catalysed by ribonucleoside-diphosphate reductase alpha chain: AFK67_16180, AFK67_14040; ribonucleoside-diphosphate reductase beta chain: AFK67_16185, AFK67_14045.
6. dCDP => dCTP. ATP + dCDP <=> ADP + dCTP (R02326, EC 2.7.4.6). Catalysed by nucleoside-diphosphate kinase: AFK67_15140.
7. New starting compound: UDP => dUDP. dUDP + Thioredoxin disulfide + H2O <=> Thioredoxin + UDP (R02018, EC 1.17.4.1). Catalysed by ribonucleoside-diphosphate reductase alpha chain: AFK67_16180, AFK67_14040; ribonucleoside-diphosphate reductase beta chain: AFK67_16185, AFK67_14045.
8. dUDP => dUTP. ATP + dUDP <=> ADP + dUTP (R02331, EC 2.7.4.6). Catalysed by nucleoside-diphosphate kinase: AFK67_15140.

## Reaction sequence 6 (genes listed for only part of it)
1. GMP => Guanosine. GMP + H2O <=> Guanosine + Orthophosphate (R01227, EC 3.1.3.5, 3.1.3.-). Catalysed by 5'-nucleotidase: AFK67_06135; 5'/3'-nucleotidase: surE; 5'-nucleotidase / UDP-sugar diphosphatase: ushA; GMP/IMP 5'-nucleotidase: AFK67_19135.
2. Guanosine <=> Guanine. Guanosine + Orthophosphate <=> Guanine + alpha-D-Ribose 1-phosphate (R02147, EC 2.4.2.1). Catalysed by purine-nucleoside phosphorylase: deoD; purine-nucleoside/S-methyl-5'-thioadenosine phosphorylase / adenosine deaminase: AFK67_15510; purine/pyrimidine-nucleoside phosphorylase: AFK67_04850.
3. Guanine => Xanthine. Reaction R01676. No gene is listed for this step.
4. Xanthine => Urate. Reaction R02103 (AFK67_20025, AFK67_20030, AFK67_20035), as in step 7 of reaction sequence 2.

## Further reactions
- 5-Hydroxyisourate => 5-Hydroxy-2-oxo-4-ureido-2,5-dihydro-1H-imidazole-5-carboxylate. 5-Hydroxyisourate + H2O <=> 5-Hydroxy-2-oxo-4-ureido-2,5-dihydro-1H-imidazole-5-carboxylate (R06601, EC 3.5.2.17). Catalysed by 5-hydroxyisourate hydrolase: AFK67_20065.
- D-Ribose 5-phosphate => 5-Phospho-alpha-D-ribose 1-diphosphate. ATP + D-Ribose 5-phosphate <=> AMP + 5-Phospho-alpha-D-ribose 1-diphosphate (R01049, EC 2.7.6.1). Catalysed by ribose-phosphate pyrophosphokinase: AFK67_11260, AFK67_18950.
- 1-(5'-Phosphoribosyl)-5-amino-4-imidazolecarboxamide <=> 5-Amino-4-imidazolecarboxyamide. 1-(5'-Phosphoribosyl)-5-amino-4-imidazolecarboxamide + Diphosphate <=> 5-Amino-4-imidazolecarboxyamide + 5-Phospho-alpha-D-ribose 1-diphosphate (R04378, EC 2.4.2.7). Catalysed by adenine phosphoribosyltransferase: AFK67_05350.
- AMP => Adenine. AMP + H2O <=> Adenine + D-Ribose 5-phosphate (R00182, EC 3.2.2.4). Catalysed by AMP nucleosidase: AFK67_12980; pyrimidine/purine-5'-nucleotide nucleosidase: AFK67_16570.
- Hypoxanthine => IMP. IMP + Diphosphate <=> Hypoxanthine + 5-Phospho-alpha-D-ribose 1-diphosphate (R01132, EC 2.4.2.8). Catalysed by hypoxanthine phosphoribosyltransferase: AFK67_03825.
- Adenine <=> Deoxyadenosine. Deoxyadenosine + Orthophosphate <=> Adenine + 2-Deoxy-D-ribose 1-phosphate (R02557, EC 2.4.2.1). Catalysed by purine-nucleoside phosphorylase: deoD.
- dAMP <=> dADP. ATP + dAMP <=> ADP + dADP (R01547, EC 2.7.4.3). Catalysed by adenylate kinase: adk.
- dAMP <=> Deoxyadenosine. dAMP + H2O <=> Deoxyadenosine + Orthophosphate (R02088, EC 3.1.3.5, 3.1.3.89). Catalysed by 5'-nucleotidase: AFK67_06135; 5'/3'-nucleotidase: surE; 5'-deoxynucleotidase: AFK67_14225; 5'-nucleotidase / UDP-sugar diphosphatase: ushA.
- Deoxyadenosine => Deoxyinosine. Deoxyadenosine + H2O <=> Deoxyinosine + Ammonia (R02556, EC 3.5.4.4). Catalysed by adenosine deaminase: AFK67_09285.
- Deoxyinosine <=> Hypoxanthine. Deoxyinosine + Orthophosphate <=> Hypoxanthine + 2-Deoxy-D-ribose 1-phosphate (R02748, EC 2.4.2.1). Catalysed by purine-nucleoside phosphorylase: deoD.
- AMP <=> Adenine. AMP + Diphosphate <=> Adenine + 5-Phospho-alpha-D-ribose 1-diphosphate (R00190, EC 2.4.2.7). Catalysed by adenine phosphoribosyltransferase: AFK67_05350.
- Inosine <=> IMP. ATP + Inosine <=> ADP + IMP (R01131, EC 2.7.1.73). Catalysed by inosine kinase: AFK67_05400.
- Adenosine <=> Adenine. Adenosine + Orthophosphate <=> Adenine + alpha-D-Ribose 1-phosphate (R01561, EC 2.4.2.1). Catalysed by purine-nucleoside phosphorylase: deoD; purine-nucleoside/S-methyl-5'-thioadenosine phosphorylase / adenosine deaminase: AFK67_15510; purine/pyrimidine-nucleoside phosphorylase: AFK67_04850.
- Xanthine => Xanthosine 5'-phosphate. Xanthosine 5'-phosphate + Diphosphate <=> Xanthine + 5-Phospho-alpha-D-ribose 1-diphosphate (R02142, EC 2.4.2.22, 2.4.2.8). Catalysed by hypoxanthine phosphoribosyltransferase: AFK67_03825; xanthine phosphoribosyltransferase: AFK67_04275.
- Xanthosine 5'-phosphate => Xanthosine. Xanthosine 5'-phosphate + H2O <=> Xanthosine + Orthophosphate (R02719, EC 3.1.3.5). Catalysed by 5'-nucleotidase: AFK67_06135; 5'/3'-nucleotidase: surE; 5'-nucleotidase / UDP-sugar diphosphatase: ushA.
- Xanthosine <=> Xanthine. Xanthosine + Orthophosphate <=> Xanthine + alpha-D-Ribose 1-phosphate (R02297, EC 2.4.2.1). Catalysed by purine-nucleoside phosphorylase: deoD; purine/pyrimidine-nucleoside phosphorylase: AFK67_04850.
- Carbamoyl phosphate => HCO3- + Ammonia. ATP + Ammonia + HCO3- <=> ADP + Carbamoyl phosphate + H2O (R00150, EC 2.7.2.2). Catalysed by carbamate kinase: AFK67_02610.
- P1,P4-Bis(5'-adenosyl)tetraphosphate => ADP. P1,P4-Bis(5'-adenosyl)tetraphosphate + H2O <=> 2 ADP (R00125, EC 3.6.1.41). Catalysed by bis(5'-nucleosyl)-tetraphosphatase (symmetrical): apaH (AFK67_03455).
- ATP => AMP. ATP + H2O <=> AMP + Diphosphate (R00087, EC 3.6.1.9). Catalysed by nucleoside triphosphate diphosphatase: mazG (AFK67_16520).
- ATP => 3',5'-Cyclic AMP. ATP <=> 3',5'-Cyclic AMP + Diphosphate (R00089, EC 4.6.1.1). Catalysed by adenylate cyclase, class 1: cyaA (AFK67_01345).
- 3',5'-Cyclic AMP => AMP. 3',5'-Cyclic AMP + H2O <=> AMP (R00191, EC 3.1.4.53). Catalysed by 3',5'-cyclic-AMP phosphodiesterase: AFK67_17235, AFK67_21285.
- ATP => dATP. ATP + Formate <=> dATP + CO2 + H2O (R11634, EC 1.1.98.6). Catalysed by ribonucleoside-triphosphate reductase (formate): AFK67_17690.
- GMP => IMP. IMP + Ammonia + NADP+ <=> GMP + NADPH + H+ (R01134, EC 1.7.1.7). Catalysed by GMP reductase: AFK67_03715.
- GMP <=> Guanosine. ATP + Guanosine <=> ADP + GMP (R01228, EC 2.7.1.73). Catalysed by inosine kinase: AFK67_05400.
- Guanine => GMP. GMP + Diphosphate <=> Guanine + 5-Phospho-alpha-D-ribose 1-diphosphate (R01229, EC 2.4.2.22, 2.4.2.8). Catalysed by hypoxanthine phosphoribosyltransferase: AFK67_03825; xanthine phosphoribosyltransferase: AFK67_04275.
- dGTP => dGMP. dGTP + H2O <=> dGMP + Diphosphate (R01855, EC 3.6.1.-). Catalysed by XTP/dITP diphosphohydrolase: AFK67_17135.
- dGMP <=> Deoxyguanosine. dGMP + H2O <=> Deoxyguanosine + Orthophosphate (R01968, EC 3.1.3.5, 3.1.3.89). Catalysed by 5'-nucleotidase: AFK67_06135; 5'/3'-nucleotidase: surE; 5'-deoxynucleotidase: AFK67_14225; 5'-nucleotidase / UDP-sugar diphosphatase: ushA.
- dGMP <=> dGDP. ATP + dGMP <=> ADP + dGDP (R02090, EC 2.7.4.8). Catalysed by guanylate kinase: gmk.
- N6-Succino-2-amino-2'-deoxyadenylate => dZMP. N6-Succino-2-amino-2'-deoxyadenylate <=> dZMP + Fumarate (R12851, EC 4.3.2.2). Catalysed by adenylosuccinate lyase: AFK67_08140.
- dZMP => dZDP. dZMP + ATP <=> dZDP + ADP (R12852, EC 2.7.4.8). Catalysed by guanylate kinase: gmk.
- dZDP => dZTP. dZDP + ATP <=> dZTP + ADP (R12853, EC 2.7.4.6). Catalysed by nucleoside-diphosphate kinase: AFK67_15140.
- Deoxyguanosine <=> Guanine. Deoxyguanosine + Orthophosphate <=> Guanine + 2-Deoxy-D-ribose 1-phosphate (R01969, EC 2.4.2.1). Catalysed by purine-nucleoside phosphorylase: deoD.
- dGTP => Deoxyguanosine. dGTP + H2O <=> Deoxyguanosine + Triphosphate (R01856, EC 3.1.5.1). Catalysed by dGTPase: dgt (AFK67_03965).
- GTP => GMP. GTP + H2O <=> GMP + Diphosphate (R00426, EC 3.6.1.9). Catalysed by nucleoside triphosphate diphosphatase: mazG.
- GTP => Guanosine 3'-diphosphate 5'-triphosphate. ATP + GTP <=> AMP + Guanosine 3'-diphosphate 5'-triphosphate (R00429, EC 2.7.6.5). Catalysed by GTP pyrophosphokinase: relA (AFK67_16525); GTP diphosphokinase / guanosine-3',5'-bis(diphosphate) 3'-diphosphatase: AFK67_20310.
- Guanosine 3'-diphosphate 5'-triphosphate <=> Guanosine 3',5'-bis(diphosphate). Guanosine 3'-diphosphate 5'-triphosphate + H2O <=> Guanosine 3',5'-bis(diphosphate) + Orthophosphate (R03409, EC 3.6.1.11, 3.6.1.40). Catalysed by exopolyphosphatase / guanosine-5'-triphosphate,3'-diphosphate pyrophosphatase: AFK67_15065, AFK67_01220.
- Guanosine 3',5'-bis(diphosphate) <=> GDP. Guanosine 3',5'-bis(diphosphate) + H2O <=> GDP + Diphosphate (R00336, EC 3.1.7.2). Catalysed by GTP diphosphokinase / guanosine-3',5'-bis(diphosphate) 3'-diphosphatase: AFK67_20310.
- GTP => 3',5'-Cyclic GMP. GTP <=> 3',5'-Cyclic GMP + Diphosphate (R00434, EC 4.6.1.1). Catalysed by adenylate cyclase, class 1: cyaA.
- GTP => dGTP. GTP + Formate <=> dGTP + CO2 + H2O (R11633, EC 1.1.98.6). Catalysed by ribonucleoside-triphosphate reductase (formate): AFK67_17690.
- ITP => IDP. ITP + H2O <=> IDP + Orthophosphate (R00719, EC 3.6.1.73). Catalysed by inosine/xanthosine triphosphatase: yjjX (AFK67_03220).
- IDP <=> ITP. ATP + IDP <=> ADP + ITP (R00722, EC 2.7.4.6). Catalysed by nucleoside-diphosphate kinase: AFK67_15140.
- ITP => IMP. ITP + H2O <=> IMP + Diphosphate (R00720, EC 3.6.1.66). Catalysed by XTP/dITP diphosphohydrolase: AFK67_17135; nucleoside triphosphate diphosphatase: mazG.
- ADP-ribose => D-Ribose 5-phosphate. ADP-ribose + H2O <=> AMP + D-Ribose 5-phosphate (R01054, EC 3.6.1.13, 3.6.1.-). Catalysed by ADP-ribose diphosphatase: nudF (AFK67_17245); ADP compounds hydrolase: nudE (AFK67_19125).
- alpha-D-Ribose 1-phosphate <=> D-Ribose 5-phosphate (R01057, EC 5.4.2.2, 5.4.2.7). Catalysed by phosphoglucomutase: AFK67_06210; phosphopentomutase: AFK67_03115.
- XTP => Xanthosine 5'-phosphate. XTP + H2O <=> Xanthosine 5'-phosphate + Diphosphate (R02720, EC 3.6.1.66). Catalysed by XTP/dITP diphosphohydrolase: AFK67_17135.
- dIDP <=> dITP. ATP + dIDP <=> ADP + dITP (R03530, EC 2.7.4.6). Catalysed by nucleoside-diphosphate kinase: AFK67_15140.
- dITP => 2'-Deoxyinosine 5'-phosphate. dITP + H2O <=> 2'-Deoxyinosine 5'-phosphate + Diphosphate (R03531, EC 3.6.1.66). Catalysed by XTP/dITP diphosphohydrolase: AFK67_17135.
- 2',3'-Cyclic AMP => 3'-AMP. 2',3'-Cyclic AMP + H2O <=> 3'-AMP (R03537, EC 3.1.4.16). Catalysed by 2',3'-cyclic-nucleotide 2'-phosphodiesterase / 3'-nucleotidase: cpdB (AFK67_17895).
- 3'-AMP => Adenosine. 3'-AMP + H2O <=> Adenosine + Orthophosphate (R01562, EC 3.1.3.6). Catalysed by 2',3'-cyclic-nucleotide 2'-phosphodiesterase / 3'-nucleotidase: cpdB; 5'/3'-nucleotidase: surE.
- 2',3'-Cyclic GMP => Guanosine 3'-phosphate. 2',3'-Cyclic GMP + H2O <=> Guanosine 3'-phosphate (R05135, EC 3.1.4.16). Catalysed by 2',3'-cyclic-nucleotide 2'-phosphodiesterase / 3'-nucleotidase: cpdB.
- Guanosine 3'-phosphate => Guanosine. Guanosine 3'-phosphate + H2O <=> Guanosine + Orthophosphate (R02148, EC 3.1.3.6). Catalysed by 2',3'-cyclic-nucleotide 2'-phosphodiesterase / 3'-nucleotidase: cpdB; 5'/3'-nucleotidase: surE.
- Sulfate => Adenylyl sulfate. ATP + Sulfate <=> Diphosphate + Adenylyl sulfate (R00529, EC 2.7.7.4). Catalysed by sulfate adenylyltransferase subunit 1: cysN (AFK67_16440); sulfate adenylyltransferase subunit 2: AFK67_16445.
- Adenylyl sulfate => 3'-Phosphoadenylyl sulfate. ATP + Adenylyl sulfate <=> ADP + 3'-Phosphoadenylyl sulfate (R00509, EC 2.7.1.25). Catalysed by adenylylsulfate kinase: AFK67_16435.

Name of this pathway: Purine metabolism - Cronobacter dublinensis
KEGG pathway cdm00230
Class: Metabolism > Nucleotide metabolism

## Modules complete in this genome
- De novo purine biosynthesis, PRPP + glutamine => IMP (M00048)
- Adenine ribonucleotide biosynthesis, IMP => ADP,ATP (M00049)
- Guanine ribonucleotide biosynthesis, IMP => GDP,GTP (M00050)
- Deoxyribonucleotide biosynthesis, ADP/GDP/CDP/UDP => dATP/dGTP/dCTP/dUTP (M00053)
- PRPP biosynthesis, ribose-5P => PRPP (M00005)
- Adenine ribonucleotide degradation, AMP => Urate (M00958)
